Organism: Arabidopsis thaliana
Source: MapMan bin assignment (MapMan store resource 532)

Time factor (2):
AT2G47310, FCA

Time factor (1):
- FLK (RNA-binding KH domain-containing protein)

Time factor (1):
- FY (Transducin/WD40 repeat-like superfamily protein)

Time factor (2):
- NFC5 (nucleosome/chromatin assembly factor group C5)
- FVE (Transducin family protein / WD-40 repeat family protein)

Time factor (1):
FLD

Time factor (1):
LD

MapMan bin: Plant reproduction > flowering > autonomous floral-promotion pathway
Identifier: 28.1.2
Parent bin: Plant reproduction > flowering
Child terms with annotated genes: Plant reproduction > flowering > autonomous floral-promotion pathway > flowering time factor (FCA/SSF) (2); Plant reproduction > flowering > autonomous floral-promotion pathway > flowering time factor (FLK) (1); Plant reproduction > flowering > autonomous floral-promotion pathway > flowering time factor (FY) (1); Plant reproduction > flowering > autonomous floral-promotion pathway > flowering time factor (FVE) (2); Plant reproduction > flowering > autonomous floral-promotion pathway > flowering time factor (FLD) (1); Plant reproduction > flowering > autonomous floral-promotion pathway > flowering time factor (LD) (1)
